Protein lipoylation via endogenous pathway in Oribacterium sinus F0268

Class: Protein modification. Proteins placed by automatic annotation (unreviewed entries).

Sub-pathway: protein N(6)-(lipoyl)lysine from octanoyl-[acyl-carrier-protein]
Step 2 of 2: lipoyl synthase (EC 2.8.1.8). Genes: lipA (HMPREF6123_1179, C2KXG0)
  [[Fe-S] cluster scaffold protein carrying a second [4Fe-4S](2+) cluster] + N(6)-octanoyl-L-lysyl-[protein] + 2 oxidized [2Fe-2S]-[ferredoxin] + 2 S-adenosyl-L-methionine + 4 H(+) = [[Fe-S] cluster scaffold protein] + N(6)-[(R)-dihydrolipoyl]-L-lysyl-[protein] + 4 Fe(3+) + 2 hydrogen sulfide + 2 5'-deoxyadenosine + 2 L-methionine + 2 reduced [2Fe-2S]-[ferredoxin] [RHEA:16585]
